Lipopolysaccharide Biosynthesis / Recycling in Arenibacter algicola SMS7
Subsystem of EMBL GEMs Arenibacter algicola SMS7, a genome-scale metabolic model of Arenibacter algicola SMS7. It holds 44 reactions and 19 genes.
The model file names no subsystems; reactions are grouped by the subsystem or pathway that their identifiers have in BiGG, VMH, KEGG or MetaCyc, so a group may be only a fragment of its pathway.

- ATP [cytosol] + H2O [cytosol] + KDO(2)-lipid IV(A) [periplasm] -> ADP [cytosol] + H+ [cytosol] + Phosphate [cytosol] + KDO(2)-lipid IV(A) [extracellular space]. KDO(2)-lipid IV A transport via ABC system (periplasm to extracellular), no gene assigned.
- D-Arabinose 5-phosphate + H2O + Phosphoenolpyruvate -> 3-Deoxy-D-manno-octulosonate 8-phosphate + Phosphate in the cytosol. 3-deoxy -D-manno-octulosonic -acid 8-phosphate synthase (EC 2.5.1.55), encoded by WP_093978650.1.
- H2O + 3-Deoxy-D-manno-octulosonate 8-phosphate -> 3-Deoxy-D-manno-2-octulosonate + Phosphate in the cytosol. 3-deoxy-manno-octulosonate-8-phosphatase (EC 3.1.3.45), encoded by WP_093979583.1.
- CTP + 3-Deoxy-D-manno-2-octulosonate -> CMP-3-deoxy-D-manno-octulosonate + Diphosphate in the cytosol. 3-deoxy-manno-octulosonate cytidylyltransferase (EC 2.7.7.38), encoded by WP_093978816.1.
- CMP-3-deoxy-D-manno-octulosonate + 2,3,2'3'-Tetrakis(beta-hydroxymyristoyl)-D-glucosaminyl-1,6-beta-D-glucosamine 1,4'-bisphosphate -> CMP + H+ + KDO-lipid IV(A) in the cytosol. 3-deoxy-D-manno-octulosonic acid transferase (EC 2.4.99.12), encoded by WP_093980554.1.
- CMP-3-deoxy-D-manno-octulosonate + KDO-lipid IV(A) -> CMP + H+ + KDO(2)-lipid IV(A) in the cytosol. 3-deoxy-D-manno-octulosonic acid transferase (EC 2.4.99.13), encoded by WP_093980554.1.
- Dodecanoyl-ACP (n-C12:0ACP) + KDO(2)-lipid IV(A) -> Acyl carrier protein + KDO(2)-lipid IV(A) with laurate in the cytosol. Endotoxin Synthesis (lauroyl transferase) (EC 2.3.1.241), encoded by WP_031442864.1.
- (R)-3-Hydroxytetradecanoyl-[acyl-carrier protein] + UDP-N-acetyl-D-glucosamine <-> Acyl carrier protein + UDP-3-O-(3-hydroxytetradecanoyl)-N-acetylglucosamine in the cytosol. UDP-N-acetylglucosamine acyltransferase (EC 2.3.1.129), encoded by WP_093979885.1.
- (R)-3-Hydroxytetradecanoyl-[acyl-carrier protein] + UDP-2-N-acetylglucose-2,3-diamine <-> Acyl carrier protein + H+ + UDP-3-N-(3-hydroxytetradecanoyl)-2-N-acetylglucosediamine in the cytosol. UDP-2-N-acetylglucose-2,3-diamine acyltransferase, encoded by WP_093979885.1.
- H2O + UDP-3-N-(3-hydroxytetradecanoyl)-2-N-acetylglucosediamine -> Acetate + UDP-3-N-(3-hydroxytetradecanoyl)-glucose-2,3-diamine in the cytosol. UDP-3-N-2-N-acetylglucosediamine deacetylase, no gene assigned.
- (R)-3-Hydroxytetradecanoyl-[acyl-carrier protein] + UDP-3-N-(3-hydroxytetradecanoyl)-glucose-2,3-diamine -> Acyl carrier protein + H+ + UDP-2,3-bis(3-hydroxytetradecanoyl)glucosediamine in the cytosol. UDP-3-N-(3-hydroxymyristoyl)glucosediamine 2-N-acyltransferase, encoded by WP_093979884.1.
- 2,3-Bis(3-hydroxytetradecanoyl)-beta-D-glucosediamine 1-phosphate + UDP-2,3-bis(3-hydroxytetradecanoyl)glucosediamine -> H+ + UDP + Lipid A Disaccharide (glucosediaminyl) in the cytosol. Lipid A disaccaride synthase (glucosediaminyl), encoded by WP_031445455.1.
- ATP + Lipid A Disaccharide (glucosediaminyl) -> ADP + H+ + 2,3,2'3'-Tetrakis(beta-hydroxymyristoyl)-D-glucosaminyl-1,6-beta-D-glucosediaminyl 1,4'-bisphosphate in the cytosol. Tetraacyldisaccharide 4'kinase (glucosediaminyl), encoded by WP_093980414.1.
- CMP-3-deoxy-D-manno-octulosonate + 2,3,2'3'-Tetrakis(beta-hydroxymyristoyl)-D-glucosaminyl-1,6-beta-D-glucosediaminyl 1,4'-bisphosphate -> CMP + H+ + KDO-lipid IV(A) (glucosediaminyl) in the cytosol. 3-deoxy-D-manno-octulosonic acid transferase (glucosediaminyl), encoded by WP_093980554.1.
- CMP-3-deoxy-D-manno-octulosonate + KDO-lipid IV(A) (glucosediaminyl) -> CMP + H+ + KDO(2)-lipid IV(A) (glucosediaminyl) in the cytosol. 3-deoxy-D-manno-octulosonic acid transferase (glucosediaminyl), encoded by WP_093980554.1.
- Dodecanoyl-ACP (n-C12:0ACP) + KDO(2)-lipid IV(A) (glucosediaminyl) -> Acyl carrier protein + KDO(2)-lipid IV(A) with laurate (glucosediaminyl) in the cytosol. Endotoxin Synthesis (lauroyl transferase) (glucosediaminyl), encoded by WP_031442864.1.
- Myristoyl-ACP (n-C14:0ACP) + KDO(2)-lipid IV(A) with laurate (glucosediaminyl) -> Acyl carrier protein + KDO(2)-lipid (A) (glucosediaminyl) in the cytosol. Endotoxin Synthesis (myristoyl transferase) (glucosediaminyl), no gene assigned.
- ADP-L-glycero-D-manno-heptose + KDO(2)-lipid (A) (glucosediaminyl) -> ADP + H+ + Heptosyl-kdo2-lipidA (glucosediaminyl) in the cytosol. Heptosyltransferase I (LPS core synthesis) (glucosediaminyl), no gene assigned.
- ADP-L-glycero-D-manno-heptose + Heptosyl-kdo2-lipidA (glucosediaminyl) -> ADP + H+ + Heptosyl-heptosyl-kdo2-lipidA (glucosediaminyl) in the cytosol. Heptosyltransferase II (LPS core synthesis) (glucosediaminyl), no gene assigned.
- UDPglucose + Heptosyl-heptosyl-kdo2-lipidA (glucosediaminyl) -> H+ + UDP + Glucosyl-heptosyl-heptosyl-kdo2-lipidA (glucosediamine) in the cytosol. Glucosyltransferase (LPS core synthesis) (glucosediamine) (glucosyl-(1->4Hep1)-heptosyl-(1->3)-heptosyl-(1->5)-kdo2-lipidA), encoded by WP_093979181.1.
- ADP-L-glycero-D-manno-heptose + Glucosyl-heptosyl-heptosyl-kdo2-lipidA (glucosediamine) -> ADP + H+ + Heptosyl-glucosyl-heptosyl-heptosyl-kdo2-lipidA (glucosediamine) in the cytosol. Heptosyltransferase (LPS core synthesis) (glucosediamine) (heptosyl-(1->3Hep2)-glucosyl-(1->4Hep1)-heptosyl-(1->3)-heptosyl-(1->5)-kdo2-lipidA), no gene assigned.
- ATP [cytosol] + H2O [cytosol] + Heptosyl-glucosyl-heptosyl-heptosyl-kdo2-lipidA (glucosediamine) [cytosol] -> ADP [cytosol] + H+ [cytosol] + Phosphate [cytosol] + Heptosyl-glucosyl-heptosyl-heptosyl-kdo2-lipidA (glucosediamine) [periplasm]. Geobacter metallireucens modelified lipid A transport via ABC system (periplasm), encoded by WP_093979621.1.
- Undecaprenyl phosphate-4-amino-4-deoxy-L-arabinose + Heptosyl-glucosyl-heptosyl-heptosyl-kdo2-lipidA (glucosediamine) -> Undecaprenyl phosphate + 4-Amino-4-deoxy-L-arabinose modified core oligosaccharide lipid A (G. metallireducens, variant 2) in the periplasm. 4-amino-4-deoxy-L-arabinotransferase (LPS lipid A modification, periplasmic face of membrane)), no gene assigned.
- ATP [cytosol] + H2O [cytosol] + 4-Amino-4-deoxy-L-arabinose modified core oligosaccharide lipid A (G. metallireducens, variant 2) [periplasm] -> ADP [cytosol] + H+ [cytosol] + Phosphate [cytosol] + 4-Amino-4-deoxy-L-arabinose modified core oligosaccharide lipid A (G. metallireducens, variant 2) [extracellular space]. G. metallireducens core lipid A transport via ABC system (periplasm to extracellular), no gene assigned.
- Undecaprenyl phosphate [periplasm] -> Undecaprenyl phosphate [cytosol]. Undecaprenyl phosphate transport (cytoplasm to periplasm), no gene assigned.
- H2O + UDP-2,3-bis(3-hydroxytetradecanoyl)glucosediamine -> 2 H+ + UMP + 2,3-Bis(3-hydroxytetradecanoyl)-beta-D-glucosediamine 1-phosphate in the cytosol. UDP-N-2,N-3-di-(3-hydroxyacyl)glucosediamine pyrophosphatase, encoded by WP_093980479.1.
- H2O + UDP-3-O-(3-hydroxytetradecanoyl)-N-acetylglucosamine -> Acetate + UDP-3-O-(3-hydroxytetradecanoyl)-D-glucosamine in the cytosol. UDP-3-O-acetylglucosamine deacetylase (EC 3.5.1.108), encoded by WP_031444158.1.
- (R)-3-Hydroxytetradecanoyl-[acyl-carrier protein] + UDP-3-O-(3-hydroxytetradecanoyl)-D-glucosamine -> Acyl carrier protein + H+ + UDP-2,3-bis(3-hydroxytetradecanoyl)glucosamine in the cytosol. UDP-3-O-(3-hydroxymyristoyl)glucosamine acyltransferase (EC 2.3.1.191), encoded by WP_093979884.1.
- 2,3-Bis(3-hydroxytetradecanoyl)-beta-D-glucosaminyl 1-phosphate + UDP-2,3-bis(3-hydroxytetradecanoyl)glucosamine -> H+ + Lipid A Disaccharide + UDP in the cytosol. Lipid A disaccaride synthase (EC 2.4.1.182), encoded by WP_031445455.1.
- ATP + Lipid A Disaccharide -> ADP + H+ + 2,3,2'3'-Tetrakis(beta-hydroxymyristoyl)-D-glucosaminyl-1,6-beta-D-glucosamine 1,4'-bisphosphate in the cytosol. Tetraacyldisaccharide 4'kinase (EC 2.7.1.130), encoded by WP_093980414.1.
- H2O + UDP-2,3-bis(3-hydroxytetradecanoyl)glucosamine -> 2 H+ + 2,3-Bis(3-hydroxytetradecanoyl)-beta-D-glucosaminyl 1-phosphate + UMP in the cytosol. UDP-sugar hydrolase (EC 3.6.1.54), encoded by WP_093980479.1.
- KDO(2)-lipid IV(A) with laurate + Myristoyl-ACP (n-C14:0ACP) -> Acyl carrier protein + KDO(2)-lipid (A) in the cytosol. Endotoxin Synthesis (myristoyl transferase) (EC 2.3.1.243), no gene assigned.
- ATP [cytosol] + H2O [cytosol] + KDO(2)-lipid (A) [cytosol] -> ADP [cytosol] + H+ [cytosol] + Phosphate [cytosol] + KDO(2)-lipid (A) [periplasm]. Lipid A transport via ABC system (periplasm), encoded by WP_093978874.1 or WP_093979621.1.
- KDO(2)-lipid (A) [periplasm] -> KDO(2)-lipid (A) [extracellular space]. Lipid A transport via vector (periplasm to extracellular), no gene assigned.
- Sedoheptulose 7-phosphate -> D-Glycero-D-manno-heptose 7-phosphate in the cytosol. Sedoheptulose 7-phosphate isomerase (EC 5.3.1.28), no gene assigned.
- ATP + D-Glycero-D-manno-heptose 7-phosphate -> ADP + D-Glycero-D-manno-heptose 1,7-bisphosphate + H+ in the cytosol. D-glycero-D-manno-heptose 7-phosphate kinase, encoded by WP_093977910.1.
- D-Glycero-D-manno-heptose 1,7-bisphosphate + H2O -> D-Glycero-D-manno-heptose 1-phosphate + Phosphate in the cytosol. D-glycero-D-manno-heptose 1,7-bisphosphate phosphatase, no gene assigned.
- ATP + D-Glycero-D-manno-heptose 1-phosphate + H+ -> ADP-D-glycero-D-manno-heptose + Diphosphate in the cytosol. D-glycero-D-manno-hepose 1-phosphate adenyltransferase (EC 2.7.7.70), encoded by WP_093977910.1.
- ADP-D-glycero-D-manno-heptose -> ADP-L-glycero-D-manno-heptose in the cytosol. ADP-D-glycero-D-manno-heptose epimerase (EC 5.1.3.20), encoded by WP_093979100.1.
- NAD+ + UDP-N-acetyl-D-glucosamine <-> H+ + NADH + UDP-2-acetamido-2-deoxy-alpha-D-ribo-hexopyranos-3-ulose in the cytosol. UDP-N-acetylglucosamine 3-dehydrogenase, NAD-dependent, encoded by WP_093980183.1.
- L-Glutamate + UDP-2-acetamido-2-deoxy-alpha-D-ribo-hexopyranos-3-ulose <-> 2-Oxoglutarate + UDP-2-N-acetylglucose-2,3-diamine in the cytosol. UDP-2-acetamido-2-deoxy-alpha-D-ribo-hexopyranos-3-ulose 3-aminotransferase, encoded by WP_031442350.1.
- L-Glutamate + UDP-4-keto-pyranose <-> 2-Oxoglutarate + Uridine 5''-diphospho-{beta}-4-deoxy-4-amino-L-arabinose in the cytosol. UDP-4''-ketopentose:UDP-4-amino-4-deoxy-L-arabinose aminotransferase (EC 2.6.1.87), encoded by WP_093977667.1.
- NAD+ + UDP-D-glucuronate -> CO2 + NADH + UDP-4-keto-pyranose in the cytosol. UDP-glucuronate C-4'' decarboxylase (EC 1.1.1.305), no gene assigned.
- Undecaprenyl phosphate-4-amino-4-deoxy-L-arabinose [cytosol] -> Undecaprenyl phosphate-4-amino-4-deoxy-L-arabinose [periplasm]. Transport (cytoplasm to periplasm), no gene assigned.

Genes: WP_093979100.1, WP_031442864.1, WP_093979181.1, WP_093979621.1, WP_093977910.1, WP_093978816.1, WP_093979583.1, WP_093978650.1, WP_093978874.1, WP_031445455.1, WP_093980554.1, WP_093980414.1, WP_093979884.1, WP_093980183.1, WP_031442350.1, WP_093979885.1, WP_093977667.1, WP_031444158.1, WP_093980479.1